MapMan bin: Protein biosynthesis > translation elongation > diphthamide-modification of eEF2 > DPH2 diphthamide synthesis protein
Species: Arabidopsis thaliana
Database: MapMan bin assignment (Mercator4 X4, Ensembl Plants 39)
Identifier: 17.4.4.2
Parent bin: Protein biosynthesis > translation elongation > diphthamide-modification of eEF2

Genes assigned to this bin (1):
- AT3G59630 (diphthamide synthesis DPH2 family protein)
